UMP biosynthesis via salvage pathway in Paraburkholderia megapolitana

Class: Pyrimidine metabolism. Proteins placed by automatic annotation (unreviewed entries).

Sub-pathway: UMP from uracil
Step 1 of 1: uracil phosphoribosyltransferase (EC 2.4.2.9). Genes: upp (SAMN05192543_110105, A0A1I3TT28)
  UMP + diphosphate = 5-phospho-alpha-D-ribose 1-diphosphate + uracil [RHEA:13017]
